Organism: Quercus lobata
Source: MapMan bin assignment (PLAZA 5.0)

Genes assigned to this bin (3):
- LOC115954813 (protein CCC1-like)
- LOC115979146 (vacuolar iron transporter 1-like)
- VIT1 (vacuolar iron transporter 1)

MapMan bin: Solute transport > carrier-mediated transport > VIT family > metal cation transporter (VIT)
Identifier: 24.2.12.1
Parent bin: Solute transport > carrier-mediated transport > VIT family
